# Protein biosynthesis > organelle machinery > plastidial ribosome > large ribosomal subunit proteome > component psRPL19

Organism: Aquilegia oxysepala
Source: MapMan bin assignment (PLAZA 5.0)

Genes assigned to this bin (1):
- Aqoxy3G02695

Identifier: 17.7.2.1.17
Parent bin: Protein biosynthesis > organelle machinery > plastidial ribosome > large ribosomal subunit proteome
